Path2Models BMID000000141105: Glucosinolate biosynthesis
Organism: Trichophyton verrucosum (strain HKI 0517)
3 reactions and 3 genes.
The model assigns no subsystems; reactions are grouped by the KEGG pathway of their KEGG reaction, so a group may be only a fragment of its pathway. Arrows are two-way because the pipeline did not curate directions.

1. L-Valine:2-oxoglutarate aminotransferase, EC 2.6.1.42, 2.6.1.6
   3-methyl-2-oxobutanoate + L-glutamate <-> L-valine zwitterion + 2-oxoglutarate  (intracellular)
   Genes: TRV_05449 or TRV_06156 or TRV_06192

2. L-Isoleucine:2-oxoglutarate aminotransferase, EC 2.6.1.42, 2.6.1.67
   2-oxoglutarate + L-isoleucine zwitterion <-> (S)-3-methyl-2-oxovalerate + L-glutamate  (intracellular)
   Genes: TRV_05449 or TRV_06156 or TRV_06192

3. L-Leucine:2-oxoglutarate aminotransferase, EC 2.6.1.42, 2.6.1.6, 2.6.1.67
   4-methyl-2-oxopentanoate + L-glutamate <-> L-leucine zwitterion + 2-oxoglutarate  (intracellular)
   Genes: TRV_05449 or TRV_06156 or TRV_06192